One subsystem of 7962 (GEMsforTrophicLevels), a genome-scale metabolic model of Cyprinus carpio: 39 reactions and 77 genes.

1. HMR_3813, EC 4.3.2.1
   arginine + fumarate ⇌ argininosuccinate  (cytosol)
   Genes: ENSCCRG00000008929 or ENSCCRG00000009013 or ENSCCRG00000035686 or ENSCCRG00000035693
   Evidence: PMID 11092456, 12055339

2. HMR_3822, EC 1.5.1.12
   1-pyrroline-5-carboxylate + 2 H2O + NAD+ → glutamate + H+ + NADH  (mitochondria)
   Genes: ENSCCRG00000013444 or ENSCCRG00000018953

3. HMR_3802, EC 1.4.1.3
   AKG + 2 H+ + NADH + NH3 ⇌ glutamate + H2O + NAD+  (mitochondria)
   Genes: ENSCCRG00000046132
   Evidence: PMID 11254391, 3377777

4. HMR_3804, EC 1.4.1.3
   AKG + 2 H+ + NADPH + NH3 ⇌ glutamate + H2O + NADP+  (mitochondria)
   Genes: ENSCCRG00000046132
   Evidence: PMID 11254391, 3377777

5. HMR_3827, EC 2.6.1.1
   AKG + aspartate ⇌ glutamate + OAA  (mitochondria)
   Genes: ENSCCRG00000009061 or ENSCCRG00000026849
   Evidence: PMID 3207426, 7499788, 7719646

6. HMR_4109, EC 2.6.1.2
   AKG + alanine ⇌ glutamate + pyruvate  (mitochondria)
   Genes: ENSCCRG00000045830
   Evidence: PMID 15663181, 2088925, 454616

7. HMR_4693, EC 2.6.1.19
   4-aminobutyrate + AKG ⇌ glutamate + succinate semialdehyde  (mitochondria)
   Genes: ENSCCRG00000005052 or ENSCCRG00000018395

8. HMR_4287, EC 1.2.1.16
   H2O + NADP+ + succinate semialdehyde → 2 H+ + NADPH + succinate  (mitochondria)
   Genes: ENSCCRG00000031939
   Evidence: PMID 4066712, 7814412

9. HMR_4285, EC 1.2.1.24, 1.2.1.16
   H2O + NAD+ + succinate semialdehyde → 2 H+ + NADH + succinate  (mitochondria)
   Genes: ENSCCRG00000002477 or ENSCCRG00000002659
   Evidence: PMID 3190233, 656447, 7616245, 7814412

10. Formation of 4-Hydroxy-Butyrate, EC 2.3.1.9
   H+ + NADH + succinate semialdehyde → NAD+ + 4-Hydroxy-Butyrate  (mitochondria)
   Evidence: PMID 9553943, 3126356

11. HMR_4197, EC 2.6.1.15, 2.6.1.63
   glutamine + pyruvate → 2-oxoglutaramate + alanine  (mitochondria)
   Genes: ENSCCRG00000014384 or aadat
   Evidence: PMID 12850267, 1296212, 3003500, 4762917, 4797019, 4822504, 5059882

12. HMR_4115, EC 3.5.1.3
   2-oxoglutaramate + H2O → AKG + H+ + NH3  (mitochondria)
   Genes: ENSCCRG00000001325 or ENSCCRG00000002651
   Evidence: PMID 3003502, 319948, 4436326, 5114531, 894284

13. HMR_3865, EC 2.6.1.1, 2.6.1.7
   3-sulfinoalanine + AKG + H+ → 3-sulfinylpyruvic acid + glutamate  (mitochondria)
   Genes: ENSCCRG00000009061 or ENSCCRG00000026849

14. HMR_6780, EC 2.6.1.5, 2.6.1.57, 2.6.1.1
   AKG + tyrosine → 4-hydroxyphenylpyruvate + glutamate  (mitochondria)
   Genes: ENSCCRG00000009061 or ENSCCRG00000009152 or ENSCCRG00000022064 or ENSCCRG00000026849

15. HMR_3870, EC 1.8.1.7
   GSSG + H+ + NADPH → 2 GSH + NADP+  (mitochondria)
   Genes: ENSCCRG00000025425 or ENSCCRG00000026247 or ENSCCRG00000037250 or ENSCCRG00000048837
   Evidence: PMID 10708558, 10781871, 1154381, 12821209, 237922, 3003504, 31912, 4380255, 6170346, 8981046, 9621574

16. HMR_3873, EC 6.3.4.16
   2 ATP + CO2 + H2O + NH3 → 2 ADP + carbamoyl-phosphate + 2 H+ + Pi  (mitochondria)
   Genes: ENSCCRG00000011028 or ENSCCRG00000030314
   Evidence: PMID 15897806, 175068, 2893372, 3886433, 4347313, 7248316

17. HMR_8654, EC 6.3.4.16
   2 ATP + HCO3- + NH3 → 2 ADP + carbamoyl-phosphate + H+ + Pi  (mitochondria)
   Genes: ENSCCRG00000011028 or ENSCCRG00000030314

18. HMR_3892, EC 3.5.1.2, 3.5.1.38
   glutamine + H2O → glutamate + H+ + NH3  (mitochondria)
   Genes: ENSCCRG00000018315 or ENSCCRG00000020418 or ENSCCRG00000020427 or ENSCCRG00000027306 or ENSCCRG00000032031 or ENSCCRG00000037536
   Evidence: PMID 11015561, 11130979, 17267261, 6704422

19. HMR_4118, EC 1.8.1.7
   GSSG + H+ + NADPH → 2 GSH + NADP+  (cytosol)
   Genes: ENSCCRG00000025425 or ENSCCRG00000026247 or ENSCCRG00000037250 or ENSCCRG00000048837
   Evidence: PMID 10708558, 10781871, 1154381, 12821209, 237922, 3003504, 31912, 4380255, 6170346, 8981046, 9621574

20. HMR_6972, EC 2.3.2.4
   5-oxoproline + GSH ⇌ gamma-glutamylglutathione  (cytosol)
   Genes: ENSCCRG00000031297 or ENSCCRG00000039024 or ENSCCRG00000042626
   Evidence: PMID 2570694, 6150932

21. HMR_6968, EC 2.3.1.1
   CoA + H+ + N-acetyl-L-asparagine ⇌ acetyl-CoA + asparagine  (mitochondria)
   Genes: ENSCCRG00000027943 or nags
   Evidence: PMID 12594532, 12459178

22. HMR_8626
   acetyl-CoA + aspartate → CoA + H+ + N-acetyl-L-aspartate  (mitochondria)
   Genes: ENSCCRG00000011034 or ENSCCRG00000037868

23. HMR_3862, EC 3.4.19.5
   asparagine + H2O → aspartate + H+ + NH3  (mitochondria)
   Genes: ENSCCRG00000024196 or ENSCCRG00000047113 or ENSCCRG00000048072

24. HMR_6969, EC 3.5.1.15
   H2O + N-acetyl-L-asparagine ⇌ acetate + asparagine  (cytosol)
   Genes: ENSCCRG00000018639 or ENSCCRG00000025401 or ENSCCRG00000047154 or ENSCCRG00000050755
   Evidence: PMID 10837925, 8252036

25. HMR_4172, EC 3.5.1.1, 3.5.1.38
   asparagine + H2O → aspartate + H+ + NH3  (cytosol)
   Genes: ENSCCRG00000024196 or ENSCCRG00000047113 or ENSCCRG00000048072
   Evidence: PMID 4311065, 4894450

26. HMR_3811, EC 6.3.4.5
   aspartate + ATP + citrulline → AMP + argininosuccinate + H+ + PPi  (cytosol)
   Genes: ENSCCRG00000005889 or ENSCCRG00000028591 or ENSCCRG00000035960
   Evidence: PMID 12055339, 518841, 6194510, 650761, 652976, 7776957

27. HMR_3829, EC 2.6.1.1
   AKG + aspartate ⇌ glutamate + OAA  (cytosol)
   Genes: ENSCCRG00000016069 or ENSCCRG00000028186 or ENSCCRG00000033378 or ENSCCRG00000036001
   Evidence: PMID 3207426, 7499788, 7719646

28. HMR_3890, EC 6.3.1.2
   ATP + glutamate + NH3 → ADP + glutamine + Pi  (cytosol)
   Genes: ENSCCRG00000000479 or ENSCCRG00000018622 or lgsn or ENSCCRG00000032391 or ENSCCRG00000033333 or ENSCCRG00000033616 or ENSCCRG00000045279
   Evidence: PMID 11080211, 1356223, 14583610, 16213501, 7595668, 8838581, 9053810

29. HMR_9802, EC 3.5.1.2, 3.5.1.38
   glutamine + H2O → glutamate + H+ + NH3  (cytosol)
   Genes: ENSCCRG00000004977 or ENSCCRG00000010900
   Evidence: PMID 11015561, 11130979, 17267261, 6704422

30. HMR_3899, EC 2.6.1.2
   AKG + alanine ⇌ glutamate + pyruvate  (cytosol)
   Genes: ENSCCRG00000005114 or ENSCCRG00000011303 or ENSCCRG00000033881 or ENSCCRG00000042660
   Evidence: PMID 15663181, 2088925, 454616

31. HMR_4690, EC 4.1.1.15
   glutamate + H+ → 4-aminobutyrate + CO2  (cytosol)
   Genes: ENSCCRG00000004640 or ENSCCRG00000018183 or ENSCCRG00000020162

32. HMR_6970, EC 2.6.1.2
   (S)-2-aminobutanoate + AKG ⇌ 2-oxobutyrate + glutamate  (cytosol)
   Genes: ENSCCRG00000005114 or ENSCCRG00000011303 or ENSCCRG00000033881 or ENSCCRG00000042660
   Evidence: PMID 6820415

33. HMR_4196, EC 2.6.1.15, 2.6.1.63
   glutamine + pyruvate → 2-oxoglutaramate + alanine  (cytosol)
   Genes: ENSCCRG00000034001
   Evidence: PMID 12850267, 1296212, 3003500, 4762917, 4797019, 4822504, 5059882

34. HMR_4114, EC 3.5.1.3
   2-oxoglutaramate + H2O → AKG + H+ + NH3  (cytosol)
   Genes: ENSCCRG00000001325 or ENSCCRG00000002651
   Evidence: PMID 3003502, 319948, 4436326, 5114531, 894284

35. HMR_7642
   D-alanine ⇌ alanine  (cytosol)
   Genes: ENSCCRG00000013074 or ENSCCRG00000013851

36. HMR_3903, EC 6.3.5.4
   aspartate + ATP + glutamine + H2O → AMP + asparagine + glutamate + H+ + PPi  (cytosol)
   Genes: ENSCCRG00000039209 or ENSCCRG00000039238
   Evidence: PMID 4216348

37. HMR_6971, EC 2.3.2.4
   (S)-2-aminobutanoate + 5-oxoproline ⇌ gamma-L-glutamyl-L-alpha-aminobutyrate  (cytosol)
   Genes: ENSCCRG00000031297 or ENSCCRG00000039024 or ENSCCRG00000042626
   Evidence: PMID 2570694, 6150932

38. HMR_7641, EC 1.4.3.1
   D-aspartate + H2O + O2 → H+ + H2O2 + NH3 + OAA  (peroxisome)
   Genes: ENSCCRG00000039140 or ddo

39. HMR_8628, EC 3.5.1.15
   H2O + N-acetyl-L-aspartate → acetate + aspartate  (cytosol)
   Genes: ENSCCRG00000018639 or ENSCCRG00000025401 or ENSCCRG00000047154 or ENSCCRG00000050755

Genes: ENSCCRG00000046132, ENSCCRG00000005889, ENSCCRG00000028591, ENSCCRG00000035960, ENSCCRG00000008929, ENSCCRG00000009013, ENSCCRG00000035686, ENSCCRG00000035693, ENSCCRG00000013444, ENSCCRG00000018953, ENSCCRG00000009061, ENSCCRG00000026849, ENSCCRG00000016069, ENSCCRG00000028186, ENSCCRG00000033378, ENSCCRG00000036001, ENSCCRG00000024196, ENSCCRG00000047113, ENSCCRG00000048072, ENSCCRG00000025425, ENSCCRG00000026247, ENSCCRG00000037250, ENSCCRG00000048837, ENSCCRG00000011028, ENSCCRG00000030314, ENSCCRG00000000479, ENSCCRG00000018622, lgsn, ENSCCRG00000032391, ENSCCRG00000033333, ENSCCRG00000033616, ENSCCRG00000045279, ENSCCRG00000018315, ENSCCRG00000020418, ENSCCRG00000020427, ENSCCRG00000027306, ENSCCRG00000032031, ENSCCRG00000037536, ENSCCRG00000004977, ENSCCRG00000010900, ENSCCRG00000005114, ENSCCRG00000011303, ENSCCRG00000033881, ENSCCRG00000042660, ENSCCRG00000039209, ENSCCRG00000039238, ENSCCRG00000045830, ENSCCRG00000001325, ENSCCRG00000002651, ENSCCRG00000034001, ENSCCRG00000014384, aadat, ENSCCRG00000031939, ENSCCRG00000004640, ENSCCRG00000018183, ENSCCRG00000020162, ENSCCRG00000005052, ENSCCRG00000018395, ENSCCRG00000009152, ENSCCRG00000022064, ENSCCRG00000027943, nags, ENSCCRG00000018639, ENSCCRG00000025401, ENSCCRG00000047154, ENSCCRG00000050755, ENSCCRG00000031297, ENSCCRG00000039024, ENSCCRG00000042626, ENSCCRG00000039140, ddo, ENSCCRG00000013074, ENSCCRG00000013851, ENSCCRG00000011034, ENSCCRG00000037868, ENSCCRG00000002477, ENSCCRG00000002659

Subsystem: Alanine, aspartate and glutamate metabolism